EMBL GEMs Leisingera daeponensis DSM 23529: Aromatic Compound degradation
Organism: Leisingera daeponensis DSM 23529
8 reactions and 2 genes.
The model file names no subsystems; reactions are grouped by the subsystem or pathway that their identifiers have in BiGG, VMH, KEGG or MetaCyc, so a group may be only a fragment of its pathway.

1. Benzoylsuccinyl-CoA thiolase (BSCT)
   CoA + 4 H+ + O-Succinylbenzoyl-CoA <-> Succinyl-CoA + Benzoyl-CoA  (cytosol)

2. Succinyl:4-hydroxybenzoate CoA transferase (SUCBZT2)
   4-Hydroxybenzoate + Succinyl-CoA <-> Succinate + 4 hydroxybenoyl CoA  (cytosol)

3. Benzyl alcohol dehydrogenase (BZALDH), EC 1.1.1.90
   NAD+ + Benzyl alcohol <-> H+ + NADH + Benzaldehyde  (cytosol)

4. Benzaldehyde dehydrogenase (BZDH), EC 1.2.1.29
   H2O + NAD+ + Benzaldehyde -> 2 H+ + NADH + Benzoate  (cytosol)
   Genes: WP_027244544.1

5. Benzoate CoA ligase (BCOALIG), EC 6.2.1.25
   ATP + CoA + 4 H+ + Benzoate -> AMP + Diphosphate + Benzoyl-CoA  (cytosol)
   Genes: WP_027244338.1

6. P-cresol transport vis diffusion (extra-organism to periplasm) (CREStex)
   P-Cresol [periplasm] <-> P-Cresol [extracellular space]

7. VNDH 2 (VNDH_2), EC 1.2.1.64
   H2O + NAD+ + 4-Hydroxybenzaldehyde -> 4-Hydroxybenzoate + 2 H+ + NADH  (cytosol)
   Genes: WP_027244544.1

8. 4-hydroxybenzoate--coenzyme A ligase (BCOALIG2), EC 6.2.1.27
   4-Hydroxybenzoate + ATP + CoA -> AMP + Diphosphate + 4 hydroxybenoyl CoA  (cytosol)
   Genes: WP_027244338.1